# Non-homologous end-joining - Exaiptasia diaphana (Aiptasia)
KEGG pathway epa03450
Organism: Exaiptasia diaphana (Aiptasia) (Eukaryotes > Animals > other Eumetazoa > Cnidarians)
Derived from the reference map by orthology, which does not show that the pathway is active here.
Only part of this genome's gene assignments is listed here.
Class: Genetic Information Processing > Replication and repair

Nonhomologous end joining (NHEJ) eliminates DNA double-strand breaks (DSBs) by direct ligation. NHEJ involves binding of the KU heterodimer to double-stranded DNA ends, recruitment of DNA-PKcs (MRX complex in yeast), processing of ends, and recruitment of the DNA ligase IV (LIG4)-XRCC4 complex, which brings about ligation. A recent study shows that bacteria accomplish NHEJ using just two proteins (Ku and DNA ligase), whereas eukaryotes require many factors. NHEJ repairs DSBs at all stages of the cell cycle, bringing about the ligation of two DNA DSBs without the need for sequence homology, and so is error-prone.

Genes
- 110236935: DNA polymerase lambda-like [K03512; EC 2.7.7.7, 4.2.99.-]
- 110243756: DNA-directed DNA/RNA polymerase mu [K03513; EC 2.7.7.7]
- 110249796: flap endonuclease 1 [K04799; EC 3.1.-.-]
- 110233469: DNA-dependent protein kinase catalytic subunit [K06642; EC 2.7.11.1]
- 110237713: LOW QUALITY PROTEIN: DNA-dependent protein kinase catalytic subunit [K06642; EC 2.7.11.1]
- 110254613: DNA ligase 4 [K10777; EC 6.5.1.1]
- 110246759: double-strand break repair protein MRE11 [K10865]
- 110252838: DNA repair protein RAD50 [K10866; EC 3.6.-.-]
- 110234105: X-ray repair cross-complementing protein 6 [K10884]
- 110236157: ATP-dependent DNA helicase 2 subunit 2 [K10885]
- 110240176: DNA-repair protein XRCC4 [K10886]
- 110231901: DNA cross-link repair 1C protein [K10887; EC 3.1.-.-]
- 110233300: non-homologous end-joining factor 1 [K10980]
